# Lipopolysaccharide biosynthesis - Arthrobacter sulfonylureivorans
KEGG pathway asuf00540
Organism: Arthrobacter sulfonylureivorans (Prokaryotes > Bacteria > Actinomycetota > Arthrobacter)
Derived from the reference map by orthology, which does not show that the pathway is active here.
Class: Metabolism > Glycan biosynthesis and metabolism

Lipopolysaccharide (LPS) is the major component of the outer membrane of Gram-negative bacteria consisting of three domains: a hydrophobic anchor called lipid A, a non-repeating core oligosaccharide (OS) and a repetitive glycan polymer called O-antigen or O-polysaccharide (O-PS). The enzymes for the biosynthesis of lipid A are well conserved among Gram-negative bacterial species. The core OS connecting lipid A with O-antigen is divided into inner and outer parts. Five core types, K-12 and R1-R4, are identified in Escherichia coli, with the common inner part composed of Kdo (ketodeoxyoctulosonic acid) and Hep (heptose) residues and the outer part made of various sugar residues. O-antigen is the most variable part used for serotyping of pathogenic Escherichia coli, where about 170 types are known. All three domains are involved in toxicity, pathogenicity, antimicrobial resistance and other activities.

Reactions:
* Sedoheptulose 7-phosphate <=> D-glycero-beta-D-manno-Heptose 7-phosphate (R05645, EC 5.3.1.28). Catalysed by D-sedoheptulose 7-phosphate isomerase: MNQ99_03350.
* D-glycero-beta-D-manno-Heptose 7-phosphate => D-glycero-beta-D-manno-Heptose 1,7-bisphosphate. ATP + D-glycero-beta-D-manno-Heptose 7-phosphate <=> ADP + D-glycero-beta-D-manno-Heptose 1,7-bisphosphate (R05646, EC 2.7.1.167). Catalysed by D-beta-D-heptose 7-phosphate kinase / D-beta-D-heptose 1-phosphate adenosyltransferase: rfaE2 (MNQ99_03355), rfaE2 (MNQ99_03375).
* D-glycero-beta-D-manno-Heptose 1,7-bisphosphate => D-glycero-beta-D-manno-Heptose 1-phosphate. D-glycero-beta-D-manno-Heptose 1,7-bisphosphate + H2O <=> D-glycero-beta-D-manno-Heptose 1-phosphate + Orthophosphate (R05647, EC 3.1.3.82). Catalysed by D-glycero-D-manno-heptose 1,7-bisphosphate phosphatase: MNQ99_03330.
* D-glycero-beta-D-manno-Heptose 1-phosphate => ADP-D-glycero-beta-D-manno-heptose. ATP + D-glycero-beta-D-manno-Heptose 1-phosphate <=> Diphosphate + ADP-D-glycero-beta-D-manno-heptose (R05644, EC 2.7.7.70). Catalysed by D-beta-D-heptose 7-phosphate kinase / D-beta-D-heptose 1-phosphate adenosyltransferase: rfaE2.
* Sedoheptulose 7-phosphate <=> D-glycero-alpha-D-manno-Heptose 7-phosphate (R09769, EC 5.3.1.28). Catalysed by D-sedoheptulose 7-phosphate isomerase: MNQ99_03350.
* D-glycero-alpha-D-manno-Heptose 1,7-bisphosphate => D-glycero-alpha-D-manno-Heptose 1-phosphate. D-glycero-alpha-D-manno-Heptose 1,7-bisphosphate + H2O <=> D-glycero-alpha-D-manno-Heptose 1-phosphate + Orthophosphate (R09771, EC 3.1.3.83). Catalysed by D-glycero-D-manno-heptose 1,7-bisphosphate phosphatase: MNQ99_03330.
